Path2Models BMID000000141000: Starch and sucrose metabolism
Organism: Ostreococcus lucimarinus (strain CCE9901)
15 reactions and 25 genes.
The model assigns no subsystems; reactions are grouped by the KEGG pathway of their KEGG reaction, so a group may be only a fragment of its pathway. Arrows are two-way because the pipeline did not curate directions.

reaction | equation | compartment | EC | gene rule | PMID
MNXR35757_i: alpha-D-Glucose 6-phosphate ketol-isomerase | beta-D-fructofuranose 6-phosphate(2-) <-> alpha-D-glucose 6-phosphate(2-) | intracellular | 5.3.1.9 | OSTLU_17428 | -
MNXR34277_i: alpha-D-Glucose 1-phosphate 1,6-phosphomutase | alpha-D-glucose 6-phosphate(2-) <-> alpha-D-glucose 1-phosphate(2-) | intracellular | 5.4.2.10, 5.4.2.2, 5.4.2.5, 5.4.2.6, 5.4.2.8 | OSTLU_42958 | -
MNXR33815_i: ATP:alpha-D-glucose-1-phosphate adenylyltransferase | H(+) + ATP + alpha-D-glucose 1-phosphate(2-) <-> diphosphate(3-) + ADP-D-glucose | intracellular | 2.7.7.27 | OSTLU_35780 or OSTLU_42209 | -
MNXR59368_i: ADP-glucose:1,4-alpha-D-glucan 4-alpha-D-glucosyltransferase | linear maltodextrin + ADP <-> ADP-D-glucose + linear maltodextrin | intracellular | 2.4.1.21 | OSTLU_40458 or OSTLU_41777 or OSTLU_41853 or OSTLU_48511 | -
MNXR59322_i: 1,4-alpha-D-Glucan:1,4-alpha-D-glucan 6-alpha-D-(1,4-alpha-D-glucano)-transferase | linear maltodextrin <-> starch | intracellular | 2.4.1.18 | OSTLU_31320 or OSTLU_45076 | -
MNXR14946_i: 1,4-alpha-D-Glucan glucanohydrolase | starch <-> starch + H2O | intracellular | 3.2.1.1 | OSTLU_36075 | -
MNXR59323_i: 1,4-alpha-D-Glucan:orthophosphate alpha-D-glucosyltransferase | linear maltodextrin + alpha-D-glucose 1-phosphate(2-) <-> starch + phosphate | intracellular | 2.4.1.1 | OSTLU_14998 or OSTLU_25192 or OSTLU_44172 | -
MNXR61295_i: R09995 | alpha,alpha-trehalose <-> starch | intracellular | - | OSTLU_19757 or OSTLU_43578 | -
MNXR59801_i: 1,4-alpha-D-Glucan:1,4-alpha-D-glucan 4-alpha-D-glycosyltransferase | maltose <-> D-glucopyranose + linear maltodextrin | intracellular | 2.4.1.25 | OSTLU_44388 or OSTLU_44779 | -
MNXR5123_i: alpha,alpha-trehalose glucohydrolase | alpha,alpha-trehalose + H2O <-> 2 D-glucopyranose | intracellular | 3.2.1.28 | OSTLU_38852 | -
MNXR59394_i: UDPglucose:D-glucose-6-phosphate 1-alpha-D-glucosyltransferase | H(+) + UDP + alpha,alpha-trehalose 6-phosphate(2-) <-> alpha-D-glucose 6-phosphate(2-) + UDP-D-glucose(2-) | intracellular | 2.4.1.15 | OSTLU_51081 or OSTLU_991 | -
MNXR24865_i: UDP-glucose:NAD+ 6-oxidoreductase | H2O + UDP-D-glucose(2-) + 2 NAD(+) <-> 3 H(+) + 2 NADH(2-) + UDP-alpha-D-glucuronate(3-) | intracellular | 1.1.1.22 | OSTLU_27143 or OSTLU_29766 | -
MNXR5459_i: UDP-glucuronate 4-epimerase | UDP-alpha-D-galacturonate <-> UDP-alpha-D-glucuronate(3-) | intracellular | 5.1.3.6 | OSTLU_14357 | -
MNXR5121_i: Trehalose-6-phosphate phosphohydrolase | H2O + alpha,alpha-trehalose 6-phosphate(2-) <-> alpha,alpha-trehalose + phosphate | intracellular | 3.1.3.12 | OSTLU_43599 or OSTLU_51081 or OSTLU_991 | -
MNXR14508_i: maltose glucohydrolase | maltose + H2O <-> 2 alpha-D-glucose | intracellular | 3.2.1.20 | OSTLU_44388 or OSTLU_44779 | -

Genes: OSTLU_17428, OSTLU_42958, OSTLU_27143, OSTLU_29766, OSTLU_14357, OSTLU_51081, OSTLU_991, OSTLU_35780, OSTLU_42209, OSTLU_31320, OSTLU_45076, OSTLU_43599, OSTLU_38852, OSTLU_36075, OSTLU_14998, OSTLU_25192, OSTLU_44172, OSTLU_44388, OSTLU_44779, OSTLU_40458, OSTLU_41777, OSTLU_41853, OSTLU_48511, OSTLU_19757, OSTLU_43578